Organism: Eubacterium coprostanoligenes. Proteins placed by automatic annotation (unreviewed entries).

Sub-pathway: (S)-malate from fumarate
Step 1 of 1: fumarate hydratase (EC 4.2.1.2). Genes: fumC (SAMN02745114_00010, A0A1T4JRB9)
  (S)-malate = fumarate + H2O [RHEA:12460]

Sub-pathway: isocitrate from oxaloacetate
Step 1 of 2: citrate synthase (unknown stereospecificity) (EC 2.3.3.16); citrate (Si)-synthase (EC 2.3.3.1). Genes: SAMN02745114_01191 (A0A1T4MAE8)
  oxaloacetate + acetyl-CoA + H2O = citrate + CoA + H(+) [RHEA:16845]

Not placed at a step:
Other members. Genes: SAMN02745114_01102 (A0A1T4M281), SAMN02745114_01365 (A0A1T4MST9)

Pathway: tricarboxylic acid cycle (carbohydrate metabolism) in Eubacterium coprostanoligenes.
